Glutamate metabolism in Tessaracoccus flavescens SST 39T
Subsystem of EMBL GEMs Tessaracoccus flavescens SST 39T, a genome-scale metabolic model of Tessaracoccus flavescens SST 39T. It holds 3 reactions and 4 genes.
The model file names no subsystems; reactions are grouped by the subsystem or pathway that their identifiers have in BiGG, VMH, KEGG or MetaCyc, so a group may be only a fragment of its pathway.

1. Glutaminase, EC 6.3.5.5
   L-Glutamine + H2O => L-Glutamate + Ammonium  (cytosol)
   Genes: WP_077347616.1

2. Glutamate dehydrogenase (NADP), EC 1.4.1.4
   L-Glutamate + H2O + NADP+ <=> 2-Oxoglutarate + H+ + NADPH + Ammonium  (cytosol)
   Genes: WP_077347256.1

3. Glutamate synthase (NADPH), EC 1.4.1.13
   2-Oxoglutarate + L-Glutamine + H+ + NADPH => 2 L-Glutamate + NADP+  (cytosol)
   Genes: WP_077352040.1 and WP_077352042.1

Genes: WP_077347256.1, WP_077347616.1, WP_077352040.1, WP_077352042.1